Nonribosomal peptide structures - Saccharothrix syringae
KEGG pathway ssyi01054
Organism: Saccharothrix syringae (Prokaryotes > Bacteria > Actinomycetota > Saccharothrix)
Derived from the reference map by orthology, which does not show that the pathway is active here.
Class: Metabolism > Metabolism of terpenoids and polyketides

[Genes]
  EKG83_36570: aspartate/glutamate racemase family protein [K01779; EC 5.1.1.13]

[Compounds on the reference map, across all species]
L-Serine; Viomycin; Bleomycin B2; Microcystin LR; Gramicidin S; Pristinamycin IA; Mycosubtilin; Tyrocidine; Fengycin; Surfactin; Lichenysin D; Iturin A; Bacillomycin D; Syringomycin; Bacitracin A; Aminomalonyl-[acp]; Colibactin
